Target: Iqgap3
Organism: Mus musculus (translated from human by orthology)
Identifier: F8VQ29

Regulation collected from pathway and interaction resources:
1. Cdc42 (Cell division control protein 42 homolog) activates Iqgap3 [HINT, Wang; PMID 26496610, 33961781, 35271311]
2. Signalling regulators without a cited paper, each activates Iqgap3: Rac2, Rac3 [Wang]
3. Ar (Androgen receptor) regulates transcription of Iqgap3 [HTRIdb; PMID 20610535]
4. E2f4 (Transcription factor E2F4) regulates transcription of Iqgap3 [ENCODE-proximal, HTRIdb, PAZAR, ReMap, DoRothEA confidence B; PMID 17531812]
5. Foxp3 (Forkhead box protein P3) regulates transcription of Iqgap3 [HTRIdb; PMID 20554955]